Acetyl-CoA biosynthesis in Rhodovarius crocodyli

Class: Metabolic intermediate biosynthesis. Proteins placed by automatic annotation (unreviewed entries).

Sub-pathway: acetyl-CoA from acetate
Step 1 of 2: acetate kinase (EC 2.7.2.1). Genes: ackA (EOD42_20650, A0A437M2D0)
  acetate + ATP = acetyl phosphate + ADP [RHEA:11352]
